A KEGG organism pathway
Organism: Nocardioides sp. JS614 (Prokaryotes > Bacteria > Actinomycetota > Nocardioides)
The steps and any description are KEGG's general ones. This genome's genes are matched to them by orthology.

## Reactions
Chorismate => 2-Amino-2-deoxyisochorismate. 2-Amino-2-deoxyisochorismate + L-Glutamate <=> Chorismate + L-Glutamine (R08956, EC 2.6.1.86). Catalysed by 2-amino-4-deoxychorismate synthase: Noca_4529.
Chorismate => Anthranilate. Chorismate + L-Glutamine <=> Anthranilate + Pyruvate + L-Glutamate (R00986, EC 4.1.3.27). Catalysed by anthranilate synthase component II: Noca_4528.

This pathway is Phenazine biosynthesis - Nocardioides sp. JS614.
KEGG pathway nca00405
Class: Metabolism > Biosynthesis of other secondary metabolites
